One subsystem of Haecon_GEMv0.2 (haecon-GEM), a genome-scale metabolic model of Haemonchus contortus: 11 reactions and 20 genes.

1. Sulfatide sulfohydrolase, EC 3.1.6.8
   H2O + sulfatide -> D-galactosyl-N-acylsphingosine + H+ + sulfate  (lysosome)
   Genes: V3C99_014609

2. Sphingomyelin cholinephosphohydrolase, EC 3.1.4.12
   H2O + SM pool -> ceramide pool + H+ + phosphocholine  (lysosome)
   Genes: V3C99_004774 or V3C99_007502 or V3C99_009939

3. MAR00808, EC 3.2.1.52
   globoside + H2O -> globotriaosylceramide + N-acetylgalactosamine  (lysosome)
   Genes: V3C99_005822 or V3C99_014237

4. MAR00804, EC 3.2.1.52
   globotriaosylceramide + H2O -> galactose + LacCer pool  (lysosome)
   Genes: V3C99_005822 or V3C99_014237

5. MAR00832, EC 3.2.1.23
   GM1 + H2O -> galactose + GM2  (lysosome)
   Genes: V3C99_008085 and V3C99_017083

6. MAR00836, EC 3.2.1.52
   GM2A-GM2 + H2O -> GM2A + GM3 + N-acetylgalactosamine  (lysosome)
   Genes: V3C99_005822 or V3C99_014237

7. MAR00924, EC 2.4.1.-
   D-galactosyl-N-acylsphingosine + UDP-galactose -> digalactosylceramide + H+ + UDP  (cytosol)
   Genes: V3C99_000313 or V3C99_001174 or V3C99_001596 or V3C99_005916 or V3C99_006206 or V3C99_011275 or V3C99_011614 or V3C99_014928 or V3C99_016014 or V3C99_016016 or V3C99_016414 or V3C99_019188
   Evidence: PMID 7930586

8. MAR00925, EC 2.4.1.-
   D-galactosyl-N-acylsphingosine + UDP-galactose -> digalactosylceramide + H+ + UDP  (Golgi apparatus)
   Genes: V3C99_000313 or V3C99_001174 or V3C99_001596 or V3C99_005916 or V3C99_006206 or V3C99_011275 or V3C99_011614 or V3C99_014928 or V3C99_016014 or V3C99_016016 or V3C99_016414 or V3C99_019188
   Evidence: PMID 7930586

9. UDP-alpha-D-galactose:beta-D-glucosyl-(1<->1)-ceramide 4-beta-D-galactosyltransferase, EC 2.4.1.-
   glucosylceramide pool + UDP-galactose -> H+ + LacCer pool + UDP  (cytosol)
   Genes: V3C99_000313 or V3C99_001174 or V3C99_001596 or V3C99_005916 or V3C99_006206 or V3C99_011275 or V3C99_011614 or V3C99_014928 or V3C99_016014 or V3C99_016016 or V3C99_016414 or V3C99_019188
   Evidence: PMID 11172001

10. N-Acylsphingosine Galactosyltransferase, EC 2.4.1.47
   UDP-galactose + ceramide pool -> H+ + UDP + D-galactosyl-N-acylsphingosine  (extracellular)
   Evidence: PMID 423891, 9125199

11. N-Acylsphingosine Galactosyltransferase, EC 2.4.1.47
   UDP-galactose + ceramide pool -> H+ + UDP + D-galactosyl-N-acylsphingosine  (nucleus)
   Evidence: PMID 423891, 9125199

Subsystem: Glycosphingolipid metabolism